Flagellar assembly - Caldinitratiruptor microaerophilus
KEGG pathway cmic02040
Organism: Caldinitratiruptor microaerophilus (Prokaryotes > Bacteria > Clostridia > Caldinitratiruptor)
Projected from a reference pathway through KEGG orthologs, so not all of it need apply to this organism.
Class: Cellular Processes > Cell motility

Genes:
* caldi_04380: hypothetical protein [K02408]
* fliG (caldi_04400): flagellar motor switch protein FliG [K02410]
* caldi_13980: flagellar motor switch protein FliG [K02410]
* caldi_14180: hypothetical protein [K02410]
* caldi_24650: flagellar motor switch protein FliG [K02410]
* caldi_04420: EscN/YscN/HrcN family type III secretion system ATPase [K02412; EC 7.4.2.8]
* fliM (caldi_04530): flagellar motor switch protein FliM [K02416]
* caldi_04560: hypothetical protein [K02419]
* fliQ (caldi_04570): flagellar biosynthetic protein FliQ [K02420]
* flhA (caldi_04600): flagellar biosynthesis protein FlhA [K02400]
* caldi_04590: flagellar biosynthesis protein FlhB [K02401]
* caldi_04360: flagellar basal body rod protein FlgB [K02387]
* caldi_04370: flagellar basal-body rod protein FlgC [K02388]
* flgE (caldi_04480): flagellar hook protein FlgE [K02390]
* flgG (caldi_28420): flagellar basal-body rod protein FlgG [K02392]
* caldi_28230: flagellin [K02406]
* caldi_04500: motility protein A [K02556]
* caldi_04510: OmpA/MotB protein [K02557]
* sigA (caldi_24580): RNA polymerase sigma factor SigA [K03086]
* caldi_26760: RNA polymerase sigma-54 factor [K03092]
